A KEGG organism pathway
Organism: Legionella hackeliae (Prokaryotes > Bacteria > other Gammaproteobacteria > Legionella)
Genes are placed on KEGG's reference pathway by orthology. The organism may not use every step.

Reaction sequence 1
1) L-Proline => (S)-1-Pyrroline-5-carboxylate. L-Proline + Quinone <=> (S)-1-Pyrroline-5-carboxylate + Hydroquinone (R01253, EC 1.5.5.2). Catalysed by RHH-type transcriptional regulator, proline utilization regulon repressor / proline dehydrogenase / delta 1-pyrroline-5-carboxylate dehydrogenase: putA (LHA_1460).
2) (S)-1-Pyrroline-5-carboxylate <=> L-Glutamate 5-semialdehyde. L-Glutamate 5-semialdehyde <=> (S)-1-Pyrroline-5-carboxylate + H2O (R03314). Non-enzymatic.
3) L-Glutamate 5-semialdehyde => L-Glutamate. L-Glutamate 5-semialdehyde + NADP+ + H2O <=> L-Glutamate + NADPH + H+ (R13148, EC 1.2.1.88). Catalysed by RHH-type transcriptional regulator, proline utilization regulon repressor / proline dehydrogenase / delta 1-pyrroline-5-carboxylate dehydrogenase: putA.

Reaction sequence 2 (genes listed for only part of it)
1) L-Arginine => N2-Succinyl-L-arginine. Succinyl-CoA + L-Arginine <=> CoA + N2-Succinyl-L-arginine (R00832, EC 2.3.1.109). Catalysed by arginine N-succinyltransferase: aruG (LHA_1450).
2) N2-Succinyl-L-arginine => N2-Succinyl-L-ornithine. N2-Succinyl-L-arginine + 2 H2O <=> N2-Succinyl-L-ornithine + CO2 + 2 Ammonia (R04189, EC 3.5.3.23). Catalysed by succinylarginine dihydrolase: astB (LHA_1448).
3) N2-Succinyl-L-ornithine => N-Succinyl-L-glutamate 5-semialdehyde. Reaction R04217. No gene is listed for this step.
4) N-Succinyl-L-glutamate 5-semialdehyde => N-Succinyl-L-glutamate. N-Succinyl-L-glutamate 5-semialdehyde + NAD+ + H2O <=> N-Succinyl-L-glutamate + NADH + H+ (R05049, EC 1.2.1.71). Catalysed by succinylglutamic semialdehyde dehydrogenase: astD (LHA_1449).
5) N-Succinyl-L-glutamate => L-Glutamate. Reaction R00411. No gene is listed for this step.

Reaction sequence 3 (genes listed for only part of it)
1) L-Arginine => Agmatine. L-Arginine <=> Agmatine + CO2 (R00566, EC 4.1.1.19). Catalysed by arginine decarboxylase: speA (LHA_0777).
2) Agmatine => Putrescine. Reaction R01157. No gene is listed for this step.
3) New starting compound: S-Adenosyl-L-methionine => S-Adenosylmethioninamine. Reaction R00178. No gene is listed for this step.
4) S-Adenosylmethioninamine + Putrescine => Spermidine. S-Adenosylmethioninamine + Putrescine <=> 5'-Methylthioadenosine + Spermidine (R01920, EC 2.5.1.16). Catalysed by spermidine synthase: LHA_1447.

Further reactions
(S)-1-Pyrroline-5-carboxylate <=> L-Proline. L-Proline + NADP+ <=> (S)-1-Pyrroline-5-carboxylate + NADPH + H+ (R01251, EC 1.5.1.2). Catalysed by pyrroline-5-carboxylate reductase: proC (LHA_0693).
(S)-1-Pyrroline-5-carboxylate <=> L-Proline. L-Proline + NAD+ <=> (S)-1-Pyrroline-5-carboxylate + NADH + H+ (R01248, EC 1.5.1.2). Catalysed by pyrroline-5-carboxylate reductase: proC.
4-Guanidinobutanamide => 4-Guanidinobutanoate. 4-Guanidinobutanamide + H2O <=> 4-Guanidinobutanoate + Ammonia (R03180, EC 3.5.1.4). Catalysed by amidase: LHA_1620, LHA_1651, LHA_3104.
Agmatine => N-Carbamoylputrescine. Agmatine + H2O <=> N-Carbamoylputrescine + Ammonia (R01416, EC 3.5.3.12). Catalysed by agmatine deiminase: aguA (LHA_0776).
N-Carbamoylputrescine => Putrescine. N-Carbamoylputrescine + H2O <=> Putrescine + CO2 + Ammonia (R01152, EC 3.5.1.53). Catalysed by N-carbamoylputrescine amidase: LHA_0778.
L-Glutamate 5-semialdehyde => L-Glutamate. L-Glutamate 5-semialdehyde + NAD+ + H2O <=> L-Glutamate + NADH + H+ (R00245, EC 1.2.1.88). Catalysed by RHH-type transcriptional regulator, proline utilization regulon repressor / proline dehydrogenase / delta 1-pyrroline-5-carboxylate dehydrogenase: putA.
(S)-1-Pyrroline-5-carboxylate => L-Glutamate. (S)-1-Pyrroline-5-carboxylate + NAD+ + 2 H2O <=> L-Glutamate + NADH + H+ (R00707, EC 1.2.1.88). Catalysed by RHH-type transcriptional regulator, proline utilization regulon repressor / proline dehydrogenase / delta 1-pyrroline-5-carboxylate dehydrogenase: putA.
L-1-Pyrroline-3-hydroxy-5-carboxylate => Hydroxyproline. Hydroxyproline + NAD+ <=> L-1-Pyrroline-3-hydroxy-5-carboxylate + NADH + H+ (R03291, EC 1.5.1.2). Catalysed by pyrroline-5-carboxylate reductase: proC.
L-1-Pyrroline-3-hydroxy-5-carboxylate => Hydroxyproline. Hydroxyproline + NADP+ <=> L-1-Pyrroline-3-hydroxy-5-carboxylate + NADPH + H+ (R03293, EC 1.5.1.2). Catalysed by pyrroline-5-carboxylate reductase: proC.
L-4-Hydroxyglutamate semialdehyde => L-erythro-4-Hydroxyglutamate. L-erythro-4-Hydroxyglutamate + NADH + H+ <=> L-4-Hydroxyglutamate semialdehyde + NAD+ + H2O (R05051, EC 1.2.1.88). Catalysed by RHH-type transcriptional regulator, proline utilization regulon repressor / proline dehydrogenase / delta 1-pyrroline-5-carboxylate dehydrogenase: putA.
L-erythro-4-Hydroxyglutamate => (4R)-4-Hydroxy-2-oxoglutarate. L-erythro-4-Hydroxyglutamate + 2-Oxoglutarate <=> (4R)-4-Hydroxy-2-oxoglutarate + L-Glutamate (R05052, EC 2.6.1.1). Catalysed by aspartate aminotransferase: aatA (LHA_0055).
L-erythro-4-Hydroxyglutamate => (4R)-4-Hydroxy-2-oxoglutarate. D-Aspartate + (4R)-4-Hydroxy-2-oxoglutarate <=> Oxaloacetate + L-erythro-4-Hydroxyglutamate (R05053, EC 2.6.1.21). Catalysed by D-alanine transaminase: ala (LHA_1641).
L-1-Pyrroline-3-hydroxy-5-carboxylate => L-erythro-4-Hydroxyglutamate. L-1-Pyrroline-3-hydroxy-5-carboxylate + NAD+ + 2 H2O <=> L-erythro-4-Hydroxyglutamate + NADH + H+ (R04444, EC 1.2.1.88). Catalysed by RHH-type transcriptional regulator, proline utilization regulon repressor / proline dehydrogenase / delta 1-pyrroline-5-carboxylate dehydrogenase: putA.
L-1-Pyrroline-3-hydroxy-5-carboxylate => L-erythro-4-Hydroxyglutamate. L-1-Pyrroline-3-hydroxy-5-carboxylate + NADP+ + 2 H2O <=> L-erythro-4-Hydroxyglutamate + NADPH + H+ (R04445, EC 1.2.1.88). Catalysed by RHH-type transcriptional regulator, proline utilization regulon repressor / proline dehydrogenase / delta 1-pyrroline-5-carboxylate dehydrogenase: putA.
Peptide => L-Proline. Peptide + H2O <=> L-Proline + Peptide (R00135, EC 3.4.11.5). Catalysed by proline iminopeptidase: pip (LHA_0757).

The pathway described above: Arginine and proline metabolism - Legionella hackeliae
KEGG pathway lha00330
Class: Metabolism > Amino acid metabolism

Modules complete in this genome
Proline degradation, proline => glutamate (M00970)
